LOC_Os07g31470 targets
Oryza sativa Japonica Group, PlantRegMap

Family: MYB
Method: promoter motif matches that lie in conserved elements or pass the FunTFBS conservation filter

Targets with a functional binding site (FunTFBS) (40):
LOC_Os07g04270, LOC_Os12g30000, LOC_Os07g43770, LOC_Os01g22010, LOC_Os06g04070, LOC_Os08g28550, LOC_Os10g07130, LOC_Os04g35230, LOC_Os12g22870, LOC_Os09g32730, LOC_Os10g11080, LOC_Os08g42360, LOC_Os04g56960, LOC_Os02g44124, LOC_Os07g04910, LOC_Os06g01250, LOC_Os07g47240, LOC_Os04g56420, LOC_Os06g11135, LOC_Os10g33550, LOC_Os01g72690, LOC_Os02g29070, LOC_Os06g16350, LOC_Os01g60650, LOC_Os07g39070,
LOC_Os09g17540, LOC_Os04g45834, LOC_Os08g41210, LOC_Os10g12610, LOC_Os12g07950, LOC_Os03g18300, LOC_Os04g56950, LOC_Os10g09690, LOC_Os12g02370, LOC_Os09g17530, LOC_Os06g42700, LOC_Os04g42250, LOC_Os02g57170, LOC_Os02g57180, LOC_Os07g14850

Targets with a motif in a conserved element (149):
ChrSy.fgenesh.gene.69, LOC_Os01g01940, LOC_Os01g03630, LOC_Os01g07310, LOC_Os01g08340, LOC_Os01g22120, LOC_Os01g37470, LOC_Os01g38880, LOC_Os01g39190, LOC_Os01g43630, LOC_Os01g46060, LOC_Os01g49510, LOC_Os01g49820, LOC_Os01g51290, LOC_Os01g53710, LOC_Os01g54550, LOC_Os01g58760, LOC_Os01g58870, LOC_Os01g59180, LOC_Os01g61510, LOC_Os01g61880, LOC_Os01g64949, LOC_Os01g64960, LOC_Os01g67740, LOC_Os01g73790,
LOC_Os02g17230, LOC_Os02g32570, LOC_Os02g32650, LOC_Os02g33944, LOC_Os02g40880, LOC_Os02g41650, LOC_Os02g51060, LOC_Os02g54030, LOC_Os02g56250, LOC_Os03g01660, LOC_Os03g02020, LOC_Os03g02470, LOC_Os03g03600, LOC_Os03g08360, LOC_Os03g11890, LOC_Os03g14250, LOC_Os03g20310, LOC_Os03g20780, LOC_Os03g20790, LOC_Os03g21210, LOC_Os03g21220, LOC_Os03g22020, LOC_Os03g22330, LOC_Os03g27830, LOC_Os03g28330,
LOC_Os03g32620, LOC_Os03g37970, LOC_Os03g40830, LOC_Os03g43564, LOC_Os03g43684, LOC_Os03g46740, LOC_Os03g57460, LOC_Os03g58430, LOC_Os03g63060, LOC_Os04g01310, LOC_Os04g19150, LOC_Os04g36640, LOC_Os04g40874, LOC_Os04g42860, LOC_Os04g45650, LOC_Os04g45960, LOC_Os04g51990, LOC_Os04g54360, LOC_Os04g54870, LOC_Os04g56370, LOC_Os05g02500, LOC_Os05g03480, LOC_Os05g06840, LOC_Os05g22860, LOC_Os05g28720,
LOC_Os05g28770, LOC_Os05g32140, LOC_Os05g32500, LOC_Os05g36050, LOC_Os05g39400, LOC_Os05g40240, LOC_Os05g41200, LOC_Os05g41440, LOC_Os05g42000, LOC_Os05g43870, LOC_Os05g50100, LOC_Os05g50510, LOC_Os05g50750, LOC_Os06g02680, LOC_Os06g09540, LOC_Os06g11860, LOC_Os06g15995, LOC_Os06g22150, LOC_Os06g31070, LOC_Os06g33510, LOC_Os06g43220, LOC_Os06g46990, LOC_Os06g47620, LOC_Os07g06620, LOC_Os07g22850,
LOC_Os07g30980, LOC_Os07g32280, LOC_Os07g36690, LOC_Os07g37250, LOC_Os07g44650, LOC_Os07g45570, LOC_Os08g06100, LOC_Os08g07120, LOC_Os08g13360, LOC_Os08g24200, LOC_Os08g24300, LOC_Os08g25900, LOC_Os08g33740, LOC_Os08g33820, LOC_Os08g34550, LOC_Os08g34700, LOC_Os08g34720, LOC_Os08g34790, LOC_Os09g04680, LOC_Os09g21660, LOC_Os09g22090, LOC_Os09g22100, LOC_Os09g23520, LOC_Os09g26830, LOC_Os09g29370,
LOC_Os09g29760, LOC_Os09g36520, LOC_Os09g36800, LOC_Os09g37250, LOC_Os09g38040, LOC_Os10g17590, LOC_Os10g20460, LOC_Os10g20610, LOC_Os10g32980, LOC_Os10g37180, LOC_Os10g38860, LOC_Os11g07890, LOC_Os11g09180, LOC_Os11g47120, LOC_Os12g03840, LOC_Os12g07110, LOC_Os12g07640, LOC_Os12g08200, LOC_Os12g12860, LOC_Os12g13674, LOC_Os12g17900, LOC_Os12g23190, LOC_Os12g29740, LOC_Os12g41020
